Organism: Lentzea guizhouensis DHS C013, genome GCF_001701025.1 (Actinomycetota); 1 of 1 orthologous groups of one pathway present.

- Eda, 2-keto-3-deoxy-6-phosphogluconate aldolase (COG0800; EC 4.1.2.14): BBK82_RS01945 (WP_237048004.1, 215 aa), BBK82_RS43280 (WP_065921834.1, 196 aa)
  2-dehydro-3-deoxy-6-phospho-D-gluconate = D-glyceraldehyde 3-phosphate + pyruvate

Pathway or system: Entner-Doudoroff pathway.
